Heme A biosynthesis in Aliiroseovarius halocynthiae

Class: Porphyrin-containing compound metabolism. Proteins placed by automatic annotation (unreviewed entries).

Sub-pathway: heme A from heme O
Step 1 of 1: heme a synthase (EC 1.17.99.9). Genes: ctaA (FIL88_05875, A0A545SVV5)
  Fe(II)-heme o + 2 A + H2O = Fe(II)-heme a + 2 AH2 [RHEA:63388]
